# Tyrosine metabolism - Tichowtungia aerotolerans
KEGG pathway taer00350
Organism: Tichowtungia aerotolerans (Prokaryotes > Bacteria > Kiritimatiellota > Tichowtungia)
Derived from the reference map by orthology, which does not show that the pathway is active here.
Class: Metabolism > Amino acid metabolism

Reactions
  L-Tyrosine <=> 3-(4-Hydroxyphenyl)pyruvate. L-Tyrosine + 2-Oxoglutarate <=> 3-(4-Hydroxyphenyl)pyruvate + L-Glutamate (R00734, EC 2.6.1.57, 2.6.1.9). Catalysed by histidinol-phosphate aminotransferase: hisC (GT409_05585), GT409_08955; aromatic-amino-acid transaminase: GT409_06330.
  3,4-Dihydroxyphenylethyleneglycol <=> 3,4-Dihydroxymandelaldehyde. 3,4-Dihydroxyphenylethyleneglycol + NAD+ <=> 3,4-Dihydroxymandelaldehyde + NADH + H+ (R04880, EC 1.1.1.1). Catalysed by acetaldehyde dehydrogenase / alcohol dehydrogenase: adhE (GT409_02575); alcohol dehydrogenase: GT409_15065.
